Pathway: Porphyrin metabolism - Fusarium verticillioides
KEGG pathway fvr00860
Organism: Fusarium verticillioides (Eukaryotes > Fungi > Ascomycetes > Sordariomycetes)
The steps and any description are KEGG's general ones. This genome's genes are matched to them by orthology.
Class: Metabolism > Metabolism of cofactors and vitamins

Porphyrins are a group of chemical compounds with the backbone ring structure consisting of four linked pyrrole units. Metal complexes of porphyrins, as well as those of corrinoids with the one-carbon shorter ring structure, play important biological roles. They include iron-containing heme, magnesium-containing chlorophyll, nickel-containing coenzyme F430 and cobalt-containing cobamide (such as vitamin B12 coenzyme) as shown in this map.

[Heme biosynthesis, animals and fungi, glycine => heme (module M00868, complete in this genome)]
(1) Glycine => 5-Aminolevulinate. Succinyl-CoA + Glycine <=> 5-Aminolevulinate + CoA + CO2 (R00830, EC 2.3.1.37). Catalysed by 5-aminolevulinate synthase: FVEG_05314.
(2) 5-Aminolevulinate => Porphobilinogen. 2 5-Aminolevulinate <=> Porphobilinogen + 2 H2O (R00036, EC 4.2.1.24). Catalysed by porphobilinogen synthase: FVEG_02693.
(3) Porphobilinogen => Hydroxymethylbilane. 4 Porphobilinogen + H2O <=> Hydroxymethylbilane + 4 Ammonia (R00084, EC 2.5.1.61). Catalysed by hydroxymethylbilane synthase: FVEG_06632.
(4) Hydroxymethylbilane => Uroporphyrinogen III. Hydroxymethylbilane <=> Uroporphyrinogen III + H2O (R03165, EC 4.2.1.75). Catalysed by uroporphyrinogen-III synthase: FVEG_05065.
(5) Uroporphyrinogen III => Coproporphyrinogen III. Uroporphyrinogen III <=> Coproporphyrinogen III + 4 CO2 (R03197, EC 4.1.1.37). Catalysed by uroporphyrinogen decarboxylase: FVEG_01496.
(6) Coproporphyrinogen III => Protoporphyrinogen IX. Coproporphyrinogen III + Oxygen <=> Protoporphyrinogen IX + 2 CO2 + 2 H2O (R03220, EC 1.3.3.3). Catalysed by coproporphyrinogen III oxidase: FVEG_11400.
(7) Protoporphyrinogen IX => Protoporphyrin. Protoporphyrinogen IX + 3 Oxygen <=> Protoporphyrin + 3 Hydrogen peroxide (R03222, EC 1.3.3.4). Catalysed by protoporphyrinogen/coproporphyrinogen III oxidase: FVEG_01412.
(8) Protoporphyrin => Heme. Protoporphyrin + Fe2+ <=> Heme + 2 H+ (R00310, EC 4.98.1.1). Catalysed by protoporphyrin/coproporphyrin ferrochelatase: FVEG_04234.

[Heme biosynthesis, plants and bacteria, glutamate => heme (module M00121, partly present)]
(1) L-Glutamate => L-Glutamyl-tRNA(Glu). tRNA(Glu) + L-Glutamate + ATP <=> L-Glutamyl-tRNA(Glu) + Diphosphate + AMP (R05578, EC 6.1.1.17). Catalysed by glutamyl-tRNA synthetase: FVEG_10308, FVEG_11066.
(2) L-Glutamyl-tRNA(Glu) => (S)-4-Amino-5-oxopentanoate. Reaction R04109. No gene is listed for this step.
(3) (S)-4-Amino-5-oxopentanoate => 5-Aminolevulinate. 5-Aminolevulinate <=> (S)-4-Amino-5-oxopentanoate (R02272, EC 5.4.3.8). Catalysed by glutamate-1-semialdehyde 2,1-aminomutase: FVEG_01314.
(4) 5-Aminolevulinate => Porphobilinogen. Reaction R00036 (FVEG_02693), as in step 2 of module M00868.
(5) Porphobilinogen => Hydroxymethylbilane. Reaction R00084 (FVEG_06632), as in step 3 of module M00868.
(6) Hydroxymethylbilane => Uroporphyrinogen III. Reaction R03165 (FVEG_05065), as in step 4 of module M00868.
(7) Uroporphyrinogen III => Coproporphyrinogen III. Reaction R03197 (FVEG_01496), as in step 5 of module M00868.
(8) Coproporphyrinogen III => Protoporphyrinogen IX. Reaction R03220 (FVEG_11400), as in step 6 of module M00868.
(9) Protoporphyrinogen IX => Protoporphyrin. Reaction R03222 (FVEG_01412), as in step 7 of module M00868.
(10) Protoporphyrin => Heme. Reaction R00310 (FVEG_04234), as in step 8 of module M00868.

[Siroheme biosynthesis, glutamyl-tRNA => siroheme (module M00846, partly present)]
(1) L-Glutamyl-tRNA(Glu) => (S)-4-Amino-5-oxopentanoate. Reaction R04109. No gene is listed for this step.
(2) (S)-4-Amino-5-oxopentanoate => 5-Aminolevulinate. Reaction R02272 (FVEG_01314), as in step 3 of module M00121.
(3) 5-Aminolevulinate => Porphobilinogen. Reaction R00036 (FVEG_02693), as in step 2 of module M00868.
(4) Porphobilinogen => Hydroxymethylbilane. Reaction R00084 (FVEG_06632), as in step 3 of module M00868.
(5) Hydroxymethylbilane => Uroporphyrinogen III. Reaction R03165 (FVEG_05065), as in step 4 of module M00868.
(6) Uroporphyrinogen III => Precorrin 2. 2 S-Adenosyl-L-methionine + Uroporphyrinogen III <=> 2 S-Adenosyl-L-homocysteine + Precorrin 2 (R03194, EC 2.1.1.107). Catalysed by uroporphyrin-III C-methyltransferase: FVEG_04001.
(7) Precorrin 2 => Sirohydrochlorin. Precorrin 2 + NAD+ <=> Sirohydrochlorin + NADH + H+ (R03947, EC 1.3.1.76). Catalysed by precorrin-2 dehydrogenase / sirohydrochlorin ferrochelatase: FVEG_10412.
(8) Sirohydrochlorin => Siroheme. Siroheme + 2 H+ <=> Fe2+ + Sirohydrochlorin (R02864, EC 4.99.1.4). Catalysed by precorrin-2 dehydrogenase / sirohydrochlorin ferrochelatase: FVEG_10412.

[Heme biosynthesis, bacteria, glutamyl-tRNA => coproporphyrin III => heme (module M00926, partly present)]
(1) L-Glutamyl-tRNA(Glu) => (S)-4-Amino-5-oxopentanoate. Reaction R04109. No gene is listed for this step.
(2) (S)-4-Amino-5-oxopentanoate => 5-Aminolevulinate. Reaction R02272 (FVEG_01314), as in step 3 of module M00121.
(3) 5-Aminolevulinate => Porphobilinogen. Reaction R00036 (FVEG_02693), as in step 2 of module M00868.
(4) Porphobilinogen => Hydroxymethylbilane. Reaction R00084 (FVEG_06632), as in step 3 of module M00868.
(5) Hydroxymethylbilane => Uroporphyrinogen III. Reaction R03165 (FVEG_05065), as in step 4 of module M00868.
(6) Uroporphyrinogen III => Coproporphyrinogen III. Reaction R03197 (FVEG_01496), as in step 5 of module M00868.
(7) Coproporphyrinogen III => Coproporphyrin III. Coproporphyrinogen III + 3 Oxygen <=> Coproporphyrin III + 3 Hydrogen peroxide (R04178, EC 1.3.3.15). Catalysed by protoporphyrinogen/coproporphyrinogen III oxidase: FVEG_01412.
(8) Coproporphyrin III => Fe-coproporphyrin III. Fe-coproporphyrin III + 2 H+ <=> Coproporphyrin III + Fe2+ (R11329, EC 4.99.1.9). Catalysed by protoporphyrin/coproporphyrin ferrochelatase: FVEG_04234.
(9) Fe-coproporphyrin III => Heme. Reaction R11522. No gene is listed for this step.

[Further reactions]
* Uroporphyrinogen I => Coproporphyrinogen I. Uroporphyrinogen I <=> Coproporphyrinogen I + 4 CO2 (R04972, EC 4.1.1.37). Catalysed by uroporphyrinogen decarboxylase: FVEG_01496.
* Fe2+ => Fe3+. Oxygen + 4 Fe2+ + 4 H+ <=> 4 Fe3+ + 2 H2O (R00078, EC 1.16.3.1). Catalysed by frataxin: FVEG_04636.
* Bilirubin beta-diglucuronide => D-Urobilinogen. Bilirubin beta-diglucuronide + 2 H2O + 3 Reduced acceptor <=> D-Urobilinogen + 2 D-Glucuronate + 3 Acceptor (R04979, EC 3.2.1.31). Catalysed by beta-glucuronidase: FVEG_04304.
* Heme => Cytochrome c. Cytochrome c <=> Apocytochrome c + Heme (R02480, EC 4.4.1.17). Catalysed by cytochrome c heme-lyase: FVEG_02310, FVEG_03161.
* Heme => Heme O. Heme + H2O + trans,trans-Farnesyl diphosphate <=> Heme O + Diphosphate (R07411, EC 2.5.1.141). Catalysed by heme o synthase: FVEG_12748.
* Heme O => Heme A. Heme O + H2O + 2 Acceptor <=> Heme A + 2 Reduced acceptor (R07412, EC 1.17.99.9). Catalysed by heme a synthase: FVEG_01873.

[Compounds on the reference map, across all species]
L-Glutamate; Heme; Glycine; L-Threonine; Cobamide coenzyme; 5-Aminolevulinate; Bilirubin; Biliverdin; Cytochrome c; Cob(II)alamin; Siroheme; Cob(I)alamin; Porphobilinogen; Aquacob(III)alamin; Hydroxymethylbilane; Uroporphyrinogen III; Protoporphyrinogen IX; Hemoglobin; Chlorophyllide; Protoporphyrin; Precorrin 2; Uroporphyrin III; 4,5-Dioxopentanoate; Cyanocobalamin; Protochlorophyllide; L-Glutamyl-tRNA(Glu); Transferrin[Fe(II)]2; Dimethylbenzimidazole; Transferrin[Fe(III)]2; (R)-1-Aminopropan-2-ol; Coproporphyrinogen III; Aminoimidazole ribotide; Magnesium protoporphyrin; (S)-4-Amino-5-oxopentanoate; D-1-Aminopropan-2-ol O-phosphate; Magnesium protoporphyrin monomethyl ester; N1-(5-Phospho-alpha-D-ribosyl)-5,6-dimethylbenzimidazole; Chlorophyll a; Chlorophyll b; Uroporphyrinogen I; Uroporphyrin I; Coproporphyrinogen I; Coproporphyrin I; Coproporphyrin III; Precorrin 3A; Cobyrinate; Cobinamide; alpha-Ribazole; Coenzyme F430; Sirohydrochlorin; Apoferritin; Apotransferrin; Oxyhemoglobin; Myoglobin; Cytochrome a; Catalase; Peroxidase; (3Z)-Phycocyanobilin; Bilirubin beta-diglucuronide; L-Urobilinogen; I-Urobilinogen; D-Urobilinogen; L-Urobilin; Urobilin; D-Urobilin; Pheophytin a; Bacteriopheophytin; (3Z)-Phycoerythrobilin; (3Z)-Phytochromobilin; Precorrin 6Y; Precorrin 6X; Hydrogenobyrinate; Precorrin 3B; Precorrin 4; Precorrin 8X; Precorrin 5; Hydrogenobyrinate a,c diamide; Cob(II)yrinate a,c diamide; Cob(I)yrinate a,c diamide; Adenosyl cobyrinate a,c diamide; Adenosyl cobyrinate hexaamide; Adenosyl cobinamide; Adenosyl cobinamide phosphate; Adenosine-GDP-cobinamide; Bacteriochlorophyll a; Bacteriochlorophyll b; Cobalt-sirohydrochlorin; Cobalt-precorrin 4; Cobalt-precorrin 6; Cobalt-dihydro-precorrin 6; Cobalt-precorrin 8; 15,16-Dihydrobiliverdin; 13(1)-Hydroxy-magnesium-protoporphyrin IX 13-monomethyl ester; 13(1)-Oxo-magnesium-protoporphyrin IX 13-monomethyl ester; Divinylprotochlorophyllide; Divinyl chlorophyllide a; Divinylchlorophyll a; Zn-Bacteriochlorophyll a; L-Threonine O-3-phosphate; Fe2+; Fe3+; Heme A; Heme O; Cobalt-precorrin 5A; Cobalt-precorrin 5B; Cobalt-precorrin 7; 7(1)-Hydroxychlorophyllide a; Chlorophyllide b; Cobalt-factor III; Pheophorbide a; Red chlorophyll catabolite; Pyropheophorbide a; Primary fluorescent chlorophyll catabolite; 7(1)-Hydroxychlorophyll a; 3-Vinylbacteriochlorophyllide a; 3-Hydroxyethylbacteriochlorophyllide a; 3-Hydroxyethylchlorophyllide a; Bacteriochlorophyllide a; Bacteriochlorophyllide b; 8-Ethyl-12-methyl-3-vinylbacteriochlorophyllide d; Bacteriochlorophyllide d; Bacteriochlorophyllide c; Bacteriochlorophyll d; Bacteriochlorophyll c; Ferritin; 5-Oxo-delta-bilirubin; Geranylgeranyl bacteriochlorophyllide a; Fe-coproporphyrin III; 8,12-Diethyl-3-vinylbacteriochlorophyllide d; 12-Ethyl-8-propyl-3-vinylbacteriochlorophyllide d; 12-Ethyl-8-isobutyl-3-vinylbacteriochlorophyllide d; 8-Ethyl-12-methylbacteriochlorophyllide d; 8,12-Diethylbacteriochlorophyllide d; 12-Ethyl-8-propylbacteriochlorophyllide d; 12-Ethyl-8-isobutylbacteriochlorophyllide d; Geranylgeranyl bacteriochlorophyllide b; Nickel-sirohydrochlorin; Nickel-sirohydrochlorin a,c-diamide; 15,17(3)-Seco-F430-17(3)-acid; Bacteriochlorophyllide e; Biliverdin-IX-delta; Biliverdin-IX-beta; 5-Hydroxybenzimidazole; 12,18-Didecarboxysiroheme; Dihydro-heme d1; Heme d1; 5-Methoxybenzimidazole; 5-Methoxy-6-methylbenzimidazole

[Modules complete in this genome]
* Heme biosynthesis, animals and fungi, glycine => heme (M00868)

[Related pathways]
* Purine metabolism; Alanine, aspartate and glutamate metabolism; Glycine, serine and threonine metabolism; Riboflavin metabolism
